Organism: Mycoplasmopsis pulmonis NCTC10139, genome GCF_900660575.1 (Mycoplasmota); 2 of 12 orthologous groups of one pathway present.

- MenH, 2-succinyl-6-hydroxy-2,4-cyclohexadiene-1-carboxylate synthase (COG0596; EC 4.2.99.20): EXC36_RS00160 (WP_041363882.1, 269 aa), EXC36_RS00170 (WP_129689956.1, 268 aa), EXC36_RS00175 (WP_010924840.1, 273 aa), EXC36_RS00180 (WP_010924841.1, 273 aa), EXC36_RS00185 (WP_010924842.1, 267 aa)
  5-enolpyruvoyl-6-hydroxy-2-succinyl-cyclohex-3-ene-1-carboxylate = (1R,6R)-6-hydroxy-2-succinyl-cyclohexa-2,4-diene-1-carboxylate + pyruvate
- MtnN, Futalosine hydrolase (COG0775; EC 3.2.2.26): EXC36_RS01595 (WP_050780366.1, 222 aa)
  futalosine + H2O = dehypoxanthine futalosine + hypoxanthine
Not found in this genome: MenF (COG1169), MenD (COG1165), MenC (COG1441), MenE/FadK (COG0318), MenB (COG0447), FadM (COG0824), MenA (COG1575), MqnA (COG1427), Add (COG1816), MqnD (COG2107)

Pathway or system: Menaquinone biosynthesis.
